N-acetylneuraminate degradation in Phaetusa simplex

Class: Amino-sugar metabolism. Proteins placed by automatic annotation (unreviewed entries).

Sub-pathway: D-fructose 6-phosphate from N-acetylneuraminate
Step 4 of 5: N-acetylglucosamine-6-phosphate deacetylase (EC 3.5.1.25). Genes: Amdhd2 (PHASIM_R08949, A0A7L4AWS6)
  N-acetyl-D-glucosamine 6-phosphate + H2O = D-glucosamine 6-phosphate + acetate [RHEA:22936]
